One subsystem of EMBL GEMs Defluviimonas indica DSM 24802, a genome-scale metabolic model of Defluviimonas indica DSM 24802: 6 reactions and 5 genes.
The model file names no subsystems; reactions are grouped by the subsystem or pathway that their identifiers have in BiGG, VMH, KEGG or MetaCyc, so a group may be only a fragment of its pathway.

reaction | equation | compartment | EC | gene rule | PMID
Benzoate CoA ligase | ATP + Coenzyme A + 4 H+ + Benzoate -> AMP + Diphosphate + Benzoyl-CoA | cytosol | 6.2.1.25 | WP_035846303.1 | -
Benzoylsuccinyl-CoA thiolase | Coenzyme A + 4 H+ + O-Succinylbenzoyl-CoA <-> Succinyl-CoA + Benzoyl-CoA | cytosol | - | - | -
Succinyl:benzoate CoA transferase | 4 H+ + Succinyl-CoA + Benzoate <-> Succinate + Benzoyl-CoA | cytosol | - | WP_035846021.1 | -
Succinyl:4-hydroxybenzoate CoA transferase | 4-Hydroxybenzoate + Succinyl-CoA <-> Succinate + 4 hydroxybenoyl CoA | cytosol | - | WP_035846021.1 | -
4-hydroxybenzoylCoA reducatse | 6 H+ + 4 hydroxybenoyl CoA + Ferredoxin (reduced form 4:2) -> H2O + Benzoyl-CoA + Ferredoxin (oxidized form 4:2) | cytosol | - | WP_035841888.1 and WP_035841890.1 and WP_035841892.1 | -
4-hydroxybenzoate--coenzyme A ligase | 4-Hydroxybenzoate + ATP + Coenzyme A -> AMP + Diphosphate + 4 hydroxybenoyl CoA | cytosol | 6.2.1.27 | WP_035846303.1 | -

Genes: WP_035841888.1, WP_035841890.1, WP_035841892.1, WP_035846303.1, WP_035846021.1

Subsystem: Aromatic Compound degradation